A KEGG organism pathway
Organism: Komagataeibacter sucrofermentans (Prokaryotes > Bacteria > Alphaproteobacteria > Komagataeibacter)
Derived from the reference map by orthology, which does not show that the pathway is active here.

## Reaction sequence 1
(1) Glycerone phosphate <=> D-Glyceraldehyde 3-phosphate. D-Glyceraldehyde 3-phosphate <=> Glycerone phosphate (R01015, EC 5.3.1.1). Catalysed by triosephosphate isomerase (TIM): tpiA (ACM0P6_04485).
(2) D-Glyceraldehyde 3-phosphate <=> 3-Phospho-D-glyceroyl phosphate. D-Glyceraldehyde 3-phosphate + Orthophosphate + NAD+ <=> 3-Phospho-D-glyceroyl phosphate + NADH + H+ (R01061, EC 1.2.1.12). Catalysed by glyceraldehyde 3-phosphate dehydrogenase (phosphorylating): gap (ACM0P6_12110).
(3) 3-Phospho-D-glyceroyl phosphate <=> 3-Phospho-D-glycerate. ATP + 3-Phospho-D-glycerate <=> ADP + 3-Phospho-D-glyceroyl phosphate (R01512, EC 2.7.2.3). Catalysed by phosphoglycerate kinase: ACM0P6_12105.
(4) 3-Phospho-D-glycerate <=> 2-Phospho-D-glycerate. 2-Phospho-D-glycerate <=> 3-Phospho-D-glycerate (R01518, EC 5.4.2.12). Catalysed by 2,3-bisphosphoglycerate-independent phosphoglycerate mutase: gpmI (ACM0P6_05910).
(5) 2-Phospho-D-glycerate <=> Phosphoenolpyruvate. 2-Phospho-D-glycerate <=> Phosphoenolpyruvate + H2O (R00658, EC 4.2.1.11). Catalysed by enolase 1/2/3: eno (ACM0P6_03460).
(6) Phosphoenolpyruvate => Pyruvate. ATP + Pyruvate <=> ADP + Phosphoenolpyruvate (R00200, EC 2.7.1.40). Catalysed by pyruvate kinase: pyk (ACM0P6_09305).

## Reaction sequence 2
(1) Pyruvate + Thiamin diphosphate => 2-(alpha-Hydroxyethyl)thiamine diphosphate. Pyruvate + Thiamin diphosphate <=> 2-(alpha-Hydroxyethyl)thiamine diphosphate + CO2 (R00014, EC 1.2.4.1, 4.1.1.1). Catalysed by pyruvate dehydrogenase E1 component subunit alpha: pdhA (ACM0P6_04445); pyruvate dehydrogenase E1 component subunit beta: ACM0P6_04440; pyruvate decarboxylase: ACM0P6_07830.
(2) 2-(alpha-Hydroxyethyl)thiamine diphosphate + Enzyme N6-(lipoyl)lysine <=> [Dihydrolipoyllysine-residue acetyltransferase] S-acetyldihydrolipoyllysine + Thiamin diphosphate (R03270, EC 1.2.4.1). Catalysed by pyruvate dehydrogenase E1 component subunit alpha: pdhA; pyruvate dehydrogenase E1 component subunit beta: ACM0P6_04440.
(3) [Dihydrolipoyllysine-residue acetyltransferase] S-acetyldihydrolipoyllysine <=> Acetyl-CoA + Enzyme N6-(dihydrolipoyl)lysine. Acetyl-CoA + Enzyme N6-(dihydrolipoyl)lysine <=> CoA + [Dihydrolipoyllysine-residue acetyltransferase] S-acetyldihydrolipoyllysine (R02569, EC 2.3.1.12). Catalysed by pyruvate dehydrogenase E2 component (dihydrolipoyllysine-residue acetyltransferase): ACM0P6_04435, ACM0P6_13765.
- Alternative to steps 1-3: Pyruvate => Acetyl-CoA. Pyruvate + CoA + NAD+ <=> Acetyl-CoA + CO2 + NADH + H+ (R00209, EC 1.2.1.104). Catalysed by pyruvate dehydrogenase E1 component subunit alpha: pdhA; pyruvate dehydrogenase E1 component subunit beta: ACM0P6_04440; dihydrolipoyl dehydrogenase: lpdA (ACM0P6_04430), lpdA (ACM0P6_10360); pyruvate dehydrogenase E2 component (dihydrolipoyllysine-residue acetyltransferase): ACM0P6_04435, ACM0P6_13765.
(4) Enzyme N6-(dihydrolipoyl)lysine <=> Enzyme N6-(lipoyl)lysine. Enzyme N6-(dihydrolipoyl)lysine + NAD+ <=> Enzyme N6-(lipoyl)lysine + NADH + H+ (R07618, EC 1.8.1.4). Catalysed by dihydrolipoyl dehydrogenase: lpdA.

## Reaction sequence 3 (genes listed for only part of it)
(1) alpha-D-Glucose => alpha-D-Glucose 6-phosphate. ATP + alpha-D-Glucose <=> ADP + alpha-D-Glucose 6-phosphate (R01786, EC 2.7.1.2). Catalysed by glucokinase: glk (ACM0P6_13515).
(2) alpha-D-Glucose 6-phosphate <=> D-Fructose 6-phosphate (R13199, EC 5.3.1.9). Catalysed by transaldolase / glucose-6-phosphate isomerase: ACM0P6_10895.
(3) D-Fructose 6-phosphate => D-Fructose 1,6-bisphosphate. Reaction R00756 or R05805. No gene is listed for this step.
(4) D-Fructose 1,6-bisphosphate <=> Glycerone phosphate + D-Glyceraldehyde 3-phosphate (R01068, EC 4.1.2.13). Catalysed by fructose-bisphosphate aldolase, class I: ACM0P6_15480; fructose-bisphosphate aldolase, class II: fbaA (ACM0P6_01205); fructose-bisphosphate aldolase, class I: ACM0P6_11015.
(5) Glycerone phosphate <=> D-Glyceraldehyde 3-phosphate. Reaction R01015 (tpiA), as in step 1 of reaction sequence 1.
(6) D-Glyceraldehyde 3-phosphate <=> 3-Phospho-D-glyceroyl phosphate. Reaction R01061 (gap), as in step 2 of reaction sequence 1.
(7) 3-Phospho-D-glyceroyl phosphate <=> 3-Phospho-D-glycerate. Reaction R01512 (ACM0P6_12105), as in step 3 of reaction sequence 1.
(8) 3-Phospho-D-glycerate <=> 2-Phospho-D-glycerate. Reaction R01518 (gpmI), as in step 4 of reaction sequence 1.
(9) 2-Phospho-D-glycerate <=> Phosphoenolpyruvate. Reaction R00658 (eno), as in step 5 of reaction sequence 1.
(10) Phosphoenolpyruvate => Pyruvate. Reaction R00200 (pyk), as in step 6 of reaction sequence 1.

## Further reactions
- D-Fructose 1,6-bisphosphate => D-Fructose 6-phosphate. D-Fructose 1,6-bisphosphate + H2O <=> D-Fructose 6-phosphate + Orthophosphate (R00762, EC 3.1.3.11). Catalysed by fructose-1,6-bisphosphatase II: glpX (ACM0P6_01200).
- alpha-D-Glucose <=> beta-D-Glucose (R01602, EC 5.1.3.3). Catalysed by aldose 1-epimerase: ACM0P6_08450, ACM0P6_12905.
- beta-D-Glucose => beta-D-Glucose 6-phosphate. ATP + beta-D-Glucose <=> ADP + beta-D-Glucose 6-phosphate (R01600, EC 2.7.1.2). Catalysed by glucokinase: glk.
- alpha-D-Glucose 6-phosphate <=> beta-D-Glucose 6-phosphate (R02739, EC 5.3.1.9). Catalysed by transaldolase / glucose-6-phosphate isomerase: ACM0P6_10895.
- alpha-D-Glucose 6-phosphate <=> beta-D-Fructose 6-phosphate (R02740, EC 5.3.1.9). Catalysed by transaldolase / glucose-6-phosphate isomerase: ACM0P6_10895.
- Pyruvate <=> Phosphoenolpyruvate. ATP + Pyruvate + Orthophosphate <=> AMP + Phosphoenolpyruvate + Diphosphate (R00206, EC 2.7.9.1). Catalysed by pyruvate, orthophosphate dikinase: ppdK (ACM0P6_06635).
- 2-(alpha-Hydroxyethyl)thiamine diphosphate => Acetaldehyde. Acetaldehyde + Thiamin diphosphate <=> 2-(alpha-Hydroxyethyl)thiamine diphosphate (R00755, EC 4.1.1.1). Catalysed by pyruvate decarboxylase: ACM0P6_07830.
- Acetaldehyde <=> Acetate. Acetaldehyde + NAD+ + H2O <=> Acetate + NADH + H+ (R00710, EC 1.2.1.3). Catalysed by aldehyde dehydrogenase (NAD+): ACM0P6_06930.
- Acetaldehyde <=> Acetate. Acetaldehyde + NADP+ + H2O <=> Acetate + NADPH + H+ (R00711, EC 1.2.1.-). Catalysed by aldehyde dehydrogenase: ACM0P6_01280.
- Ethanol <=> Acetaldehyde. Ethanol + NAD+ <=> Acetaldehyde + NADH + H+ (R00754, EC 1.1.1.1). Catalysed by S-(hydroxymethyl)glutathione dehydrogenase / alcohol dehydrogenase: ACM0P6_00650, ACM0P6_03830, ACM0P6_16130; alcohol dehydrogenase, propanol-preferring: adhP (ACM0P6_04305), ACM0P6_11220.
- D-Glucose 1-phosphate <=> alpha-D-Glucose 6-phosphate (R00959, EC 5.4.2.2). Catalysed by phosphoglucomutase: pgm (ACM0P6_03090).
- Ethanol => Acetaldehyde. Ethanol + Ubiquinone <=> Acetaldehyde + Ubiquinol (R09479, EC 1.1.5.5). Catalysed by alcohol dehydrogenase (quinone), dehydrogenase subunit: ACM0P6_13120; alcohol dehydrogenase (quinone), cytochrome c subunit: ACM0P6_13115.

Name of this pathway: Glycolysis / Gluconeogenesis - Komagataeibacter sucrofermentans
KEGG pathway ksu00010
Class: Metabolism > Carbohydrate metabolism

Glycolysis is the process of converting glucose into pyruvate and generating small amounts of ATP (energy) and NADH (reducing power). It is a central pathway that produces important precursor metabolites: six-carbon compounds of glucose-6P and fructose-6P and three-carbon compounds of glycerone-P, glyceraldehyde-3P, glycerate-3P, phosphoenolpyruvate, and pyruvate. Acetyl-CoA, another important precursor metabolite, is produced by oxidative decarboxylation of pyruvate. When the enzyme genes of this pathway are examined in completely sequenced genomes, the reaction steps of three-carbon compounds from glycerone-P to pyruvate form a conserved core module, which is found in almost all organisms and which sometimes contains operon structures in bacterial genomes. Gluconeogenesis is a synthesis pathway of glucose from noncarbohydrate precursors. It is essentially a reversal of glycolysis with minor variations of alternative paths.

## Modules complete in this genome
- Glycolysis, core module involving three-carbon compounds (M00002)
- Pyruvate oxidation, pyruvate => acetyl-CoA (M00307)
